L-histidine biosynthesis in Malassezia vespertilionis

Class: Amino-acid biosynthesis. Proteins placed by automatic annotation (unreviewed entries).

Sub-pathway: L-histidine from 5-phospho-alpha-D-ribose 1-diphosphate
Step 1 of 9: ATP phosphoribosyltransferase (EC 2.4.2.17). Genes: HIS1 (MVES_002361, A0A2N1J9X3)
  1-(5-phospho-beta-D-ribosyl)-ATP + diphosphate = 5-phospho-alpha-D-ribose 1-diphosphate + ATP [RHEA:18473]
Step 3 of 9: phosphoribosyl-AMP cyclohydrolase (EC 3.5.4.19); phosphoribosyl-ATP diphosphatase (EC 3.6.1.31); histidinol dehydrogenase (EC 1.1.1.23). Genes: HIS4 (MVES_001604, A0A2N1JCX3)
  1-(5-phospho-beta-D-ribosyl)-5'-AMP + H2O = 1-(5-phospho-beta-D-ribosyl)-5-[(5-phospho-beta-D-ribosylamino)methylideneamino]imidazole-4-carboxamide [RHEA:20049]
  1-(5-phospho-beta-D-ribosyl)-ATP + H2O = 1-(5-phospho-beta-D-ribosyl)-5'-AMP + diphosphate + H(+) [RHEA:22828]
  L-histidinol + 2 NAD(+) + H2O = L-histidine + 2 NADH + 3 H(+) [RHEA:20641]
Step 4 of 9: 1-(5-phosphoribosyl)-5-[(5-phosphoribosylamino)methylideneamino]imidazole-4-carboxamide isomerase (EC 5.3.1.16). Genes: HIS6 (MVES_000641, A0A2N1JGK3)
  1-(5-phospho-beta-D-ribosyl)-5-[(5-phospho-beta-D-ribosylamino)methylideneamino]imidazole-4-carboxamide = 5-[(5-phospho-1-deoxy-D-ribulos-1-ylimino)methylamino]-1-(5-phospho-beta-D-ribosyl)imidazole-4-carboxamide [RHEA:15469]
Step 5 of 9: imidazole glycerol-phosphate synthase (EC 4.3.2.10); glutaminase (EC 3.5.1.2). Genes: HIS7 (MVES_001039, A0A2N1JF02)
  5-[(5-phospho-1-deoxy-D-ribulos-1-ylimino)methylamino]-1-(5-phospho-beta-D-ribosyl)imidazole-4-carboxamide + L-glutamine = D-erythro-1-(imidazol-4-yl)glycerol 3-phosphate + 5-amino-1-(5-phospho-beta-D-ribosyl)imidazole-4-carboxamide + L-glutamate + H(+) [RHEA:24793]
  L-glutamine + H2O = L-glutamate + NH4(+) [RHEA:15889]
Step 6 of 9: imidazoleglycerol-phosphate dehydratase (EC 4.2.1.19). Genes: HIS3 (MVES_002167, A0A2N1JBD4)
  D-erythro-1-(imidazol-4-yl)glycerol 3-phosphate = 3-(imidazol-4-yl)-2-oxopropyl phosphate + H2O [RHEA:11040]
Step 8 of 9: histidinol-phosphatase (EC 3.1.3.15). Genes: HIS2 (MVES_003533, A0A2N1J829)
  L-histidinol phosphate + H2O = L-histidinol + phosphate [RHEA:14465]
